Aminoacyl-tRNA biosynthesis - Marinomonas rhizomae
KEGG pathway mrhi00970
Organism: Marinomonas rhizomae (Prokaryotes > Bacteria > other Gammaproteobacteria > Marinomonas)
Projected from a reference pathway through KEGG orthologs, so not all of it need apply to this organism.
Only part of this genome's gene assignments is listed here.
Class: Genetic Information Processing > Translation

## Reactions
- L-Tyrosine => L-Tyrosyl-tRNA(Tyr). ATP + L-Tyrosine + tRNA(Tyr) <=> AMP + Diphosphate + L-Tyrosyl-tRNA(Tyr) (R02918, EC 6.1.1.1). Catalysed by tyrosyl-tRNA synthetase: tyrS (KDW99_04525).
- L-Alanine => L-Alanyl-tRNA. ATP + L-Alanine + tRNA(Ala) <=> AMP + Diphosphate + L-Alanyl-tRNA (R03038, EC 6.1.1.7). Catalysed by alanyl-tRNA synthetase: alaS (KDW99_16915).
- L-Arginine => L-Arginyl-tRNA(Arg). ATP + L-Arginine + tRNA(Arg) <=> AMP + Diphosphate + L-Arginyl-tRNA(Arg) (R03646, EC 6.1.1.19). Catalysed by arginyl-tRNA synthetase: argS (KDW99_18835).
- L-Asparaginyl-tRNA(Asn) => L-Aspartyl-tRNA(Asn). L-Asparaginyl-tRNA(Asn) + L-Glutamate + Orthophosphate + ADP <=> L-Aspartyl-tRNA(Asn) + L-Glutamine + ATP + H2O (R04212, EC 6.3.5.6). Catalysed by aspartyl-tRNA(Asn)/glutamyl-tRNA(Gln) amidotransferase subunit B: gatB (KDW99_09110); aspartyl-tRNA(Asn)/glutamyl-tRNA(Gln) amidotransferase subunit C: gatC (KDW99_09120).
- L-Cysteine => L-Cysteinyl-tRNA(Cys). ATP + L-Cysteine + tRNA(Cys) <=> AMP + Diphosphate + L-Cysteinyl-tRNA(Cys) (R03650, EC 6.1.1.16). Catalysed by cysteinyl-tRNA synthetase: cysS (KDW99_09550).
- L-Glutamine => Glutaminyl-tRNA. ATP + L-Glutamine + tRNA(Gln) <=> AMP + Diphosphate + Glutaminyl-tRNA (R03652, EC 6.1.1.18). Catalysed by glutaminyl-tRNA synthetase: KDW99_09545.
- Glutaminyl-tRNA => L-Glutamyl-tRNA(Gln). Glutaminyl-tRNA + L-Glutamate + Orthophosphate + ADP <=> L-Glutamyl-tRNA(Gln) + L-Glutamine + ATP + H2O (R03905, EC 6.3.5.7). Catalysed by aspartyl-tRNA(Asn)/glutamyl-tRNA(Gln) amidotransferase subunit B: gatB; aspartyl-tRNA(Asn)/glutamyl-tRNA(Gln) amidotransferase subunit C: gatC.
- Glycine => Glycyl-tRNA(Gly). ATP + Glycine + tRNA(Gly) <=> AMP + Diphosphate + Glycyl-tRNA(Gly) (R03654, EC 6.1.1.14). Catalysed by glycyl-tRNA synthetase: KDW99_04325.
- L-Histidine => L-Histidyl-tRNA(His). ATP + L-Histidine + tRNA(His) <=> AMP + Diphosphate + L-Histidyl-tRNA(His) (R03655, EC 6.1.1.21). Catalysed by histidyl-tRNA synthetase: hisS (KDW99_05905).
- L-Isoleucine => L-Isoleucyl-tRNA(Ile). ATP + L-Isoleucine + tRNA(Ile) <=> AMP + Diphosphate + L-Isoleucyl-tRNA(Ile) (R03656, EC 6.1.1.5). Catalysed by isoleucyl-tRNA synthetase: ileS (KDW99_19160).
- L-Leucine => L-Leucyl-tRNA. ATP + L-Leucine + tRNA(Leu) <=> AMP + Diphosphate + L-Leucyl-tRNA (R03657, EC 6.1.1.4). Catalysed by leucyl-tRNA synthetase: leuS (KDW99_06800).
- L-Lysine => L-Lysyl-tRNA. ATP + L-Lysine + tRNA(Lys) <=> AMP + Diphosphate + L-Lysyl-tRNA (R03658, EC 6.1.1.6). Catalysed by lysyl-tRNA synthetase, class II: lysS (KDW99_04950).
- L-Methionine => L-Methionyl-tRNA. ATP + L-Methionine + tRNA(Met) <=> AMP + Diphosphate + L-Methionyl-tRNA (R03659, EC 6.1.1.10). Catalysed by methionyl-tRNA synthetase: metG (KDW99_13730).
- L-Methionyl-tRNA + 10-Formyltetrahydrofolate <=> Tetrahydrofolate + N-Formylmethionyl-tRNA (R03940, EC 2.1.2.9). Catalysed by methionyl-tRNA formyltransferase: fmt (KDW99_00110).
- L-Phenylalanine => L-Phenylalanyl-tRNA(Phe). ATP + L-Phenylalanine + tRNA(Phe) <=> AMP + Diphosphate + L-Phenylalanyl-tRNA(Phe) (R03660, EC 6.1.1.20). Catalysed by phenylalanyl-tRNA synthetase alpha chain: KDW99_00365; phenylalanyl-tRNA synthetase beta chain: pheT (KDW99_11820).
- L-Serine => L-Seryl-tRNA(Ser). ATP + L-Serine + tRNA(Ser) <=> AMP + Diphosphate + L-Seryl-tRNA(Ser) (R03662, EC 6.1.1.11). Catalysed by seryl-tRNA synthetase: serS (KDW99_14740).
- L-Threonine => L-Threonyl-tRNA(Thr). ATP + L-Threonine + tRNA(Thr) <=> AMP + Diphosphate + L-Threonyl-tRNA(Thr) (R03663, EC 6.1.1.3). Catalysed by threonyl-tRNA synthetase: thrS (KDW99_07740), thrS (KDW99_11845).
- L-Tryptophan => L-Tryptophanyl-tRNA(Trp). ATP + L-Tryptophan + tRNA(Trp) <=> AMP + Diphosphate + L-Tryptophanyl-tRNA(Trp) (R03664, EC 6.1.1.2). Catalysed by tryptophanyl-tRNA synthetase: KDW99_14615.
- L-Aspartate => L-Aspartyl-tRNA(Asp). tRNA(Asp) + L-Aspartate + ATP <=> L-Aspartyl-tRNA(Asp) + Diphosphate + AMP (R05577, EC 6.1.1.12). Catalysed by aspartyl-tRNA synthetase: aspS (KDW99_09960).
- L-Serine => L-Seryl-tRNA(Sec). ATP + L-Serine + tRNA(Sec) <=> AMP + Diphosphate + L-Seryl-tRNA(Sec) (R08218, EC 6.1.1.11). Catalysed by seryl-tRNA synthetase: serS.

## Other genes on the map
- KDW99_11735: tRNA-Asp [K14221]
- KDW99_11745: tRNA-Asp [K14221]
- KDW99_04535: tRNA-Ile [K14227]
- KDW99_03685: tRNA-Pro [K14232]
- KDW99_03720: tRNA-Tyr [K14236]
